A KEGG organism pathway
Organism: Methanobrevibacter smithii (Prokaryotes > Archaea > Methanobacteriota > Methanobrevibacter)
Projected from a reference pathway through KEGG orthologs, so not all of it need apply to this organism.

Reactions:
  Hexadecanoic acid => Palmitoyl-CoA. ATP + Hexadecanoic acid + CoA <=> AMP + Palmitoyl-CoA + Diphosphate (R01280, EC 6.2.1.3). Catalysed by long-chain-fatty-acid---CoA ligase: Msm_0374.
  Long-chain fatty acid => Long-chain acyl-CoA. ATP + Long-chain fatty acid + CoA <=> AMP + Diphosphate + Long-chain acyl-CoA (R00390, EC 6.2.1.3). Catalysed by long-chain-fatty-acid---CoA ligase: Msm_0374.

The pathway described above: Fatty acid biosynthesis - Methanobrevibacter smithii
KEGG pathway msi00061
Class: Metabolism > Lipid metabolism

Modules complete in this genome:
  beta-Oxidation, acyl-CoA synthesis (M00086)
